Purine metabolism - Ponticoccus alexandrii
KEGG pathway palx00230
Organism: Ponticoccus alexandrii (Prokaryotes > Bacteria > Alphaproteobacteria > Ponticoccus)
Derived from the reference map by orthology, which does not show that the pathway is active here.
Class: Metabolism > Nucleotide metabolism

[De novo purine biosynthesis, PRPP + glutamine => IMP (module M00048, complete in this genome)]
Step 1: 5-Phospho-alpha-D-ribose 1-diphosphate + L-Glutamine => 5-Phosphoribosylamine. 5-Phosphoribosylamine + Diphosphate + L-Glutamate <=> L-Glutamine + 5-Phospho-alpha-D-ribose 1-diphosphate + H2O (R01072, EC 2.4.2.14). Catalysed by amidophosphoribosyltransferase: GQA70_10605.
Step 2: 5-Phosphoribosylamine => 5'-Phosphoribosylglycinamide. ATP + 5-Phosphoribosylamine + Glycine <=> ADP + Orthophosphate + 5'-Phosphoribosylglycinamide (R04144, EC 6.3.4.13). Catalysed by phosphoribosylamine---glycine ligase: purD (GQA70_12985).
Step 3: 5'-Phosphoribosylglycinamide => 5'-Phosphoribosyl-N-formylglycinamide. 10-Formyltetrahydrofolate + 5'-Phosphoribosylglycinamide <=> Tetrahydrofolate + 5'-Phosphoribosyl-N-formylglycinamide (R04325, EC 2.1.2.2). Catalysed by phosphoribosylglycinamide formyltransferase 1: GQA70_09220.
Step 4: 5'-Phosphoribosyl-N-formylglycinamide => 2-(Formamido)-N1-(5'-phosphoribosyl)acetamidine. ATP + 5'-Phosphoribosyl-N-formylglycinamide + L-Glutamine + H2O <=> ADP + Orthophosphate + 2-(Formamido)-N1-(5'-phosphoribosyl)acetamidine + L-Glutamate (R04463, EC 6.3.5.3). Catalysed by phosphoribosylformylglycinamidine synthase subunit PurS: purS (GQA70_07290); phosphoribosylformylglycinamidine synthase subunit PurQ / glutaminase: purQ (GQA70_07300); phosphoribosylformylglycinamidine synthase subunit PurL: purL (GQA70_10455).
Step 5: 2-(Formamido)-N1-(5'-phosphoribosyl)acetamidine => Aminoimidazole ribotide. ATP + 2-(Formamido)-N1-(5'-phosphoribosyl)acetamidine <=> ADP + Orthophosphate + Aminoimidazole ribotide (R04208, EC 6.3.3.1). Catalysed by phosphoribosylformylglycinamidine cyclo-ligase: GQA70_09215.
Step 6: Aminoimidazole ribotide => 5-Carboxyamino-1-(5-phospho-D-ribosyl)imidazole. ATP + Aminoimidazole ribotide + HCO3- <=> ADP + Orthophosphate + 5-Carboxyamino-1-(5-phospho-D-ribosyl)imidazole (R07404, EC 6.3.4.18). Catalysed by 5-(carboxyamino)imidazole ribonucleotide synthase: GQA70_01875.
Step 7: 5-Carboxyamino-1-(5-phospho-D-ribosyl)imidazole <=> 1-(5-Phospho-D-ribosyl)-5-amino-4-imidazolecarboxylate (R07405, EC 5.4.99.18). Catalysed by 5-(carboxyamino)imidazole ribonucleotide mutase: purE (GQA70_01880).
Step 8: 1-(5-Phospho-D-ribosyl)-5-amino-4-imidazolecarboxylate <=> 1-(5'-Phosphoribosyl)-5-amino-4-(N-succinocarboxamide)-imidazole. ATP + 1-(5-Phospho-D-ribosyl)-5-amino-4-imidazolecarboxylate + L-Aspartate <=> ADP + Orthophosphate + 1-(5'-Phosphoribosyl)-5-amino-4-(N-succinocarboxamide)-imidazole (R04591, EC 6.3.2.6). Catalysed by phosphoribosylaminoimidazole-succinocarboxamide synthase: GQA70_10180.
Step 9: 1-(5'-Phosphoribosyl)-5-amino-4-(N-succinocarboxamide)-imidazole <=> 1-(5'-Phosphoribosyl)-5-amino-4-imidazolecarboxamide. 1-(5'-Phosphoribosyl)-5-amino-4-(N-succinocarboxamide)-imidazole <=> Fumarate + 1-(5'-Phosphoribosyl)-5-amino-4-imidazolecarboxamide (R04559, EC 4.3.2.2). Catalysed by adenylosuccinate lyase: GQA70_12525.
Step 10: 1-(5'-Phosphoribosyl)-5-amino-4-imidazolecarboxamide => 1-(5'-Phosphoribosyl)-5-formamido-4-imidazolecarboxamide. 10-Formyltetrahydrofolate + 1-(5'-Phosphoribosyl)-5-amino-4-imidazolecarboxamide <=> Tetrahydrofolate + 1-(5'-Phosphoribosyl)-5-formamido-4-imidazolecarboxamide (R04560, EC 2.1.2.3). Catalysed by phosphoribosylaminoimidazolecarboxamide formyltransferase / IMP cyclohydrolase: purH (GQA70_03135).
Step 11: 1-(5'-Phosphoribosyl)-5-formamido-4-imidazolecarboxamide <=> IMP. IMP + H2O <=> 1-(5'-Phosphoribosyl)-5-formamido-4-imidazolecarboxamide (R01127, EC 3.5.4.10). Catalysed by phosphoribosylaminoimidazolecarboxamide formyltransferase / IMP cyclohydrolase: purH.

[Adenine ribonucleotide degradation, AMP => Urate (module M00958, complete in this genome)]
Step 1: AMP => IMP. Reaction R00181. No gene is listed for this step.
Step 2: IMP => Inosine. IMP + H2O <=> Inosine + Orthophosphate (R01126, EC 3.1.3.5). Catalysed by 5'/3'-nucleotidase: surE (GQA70_10620); 5'-nucleotidase / UDP-sugar diphosphatase: GQA70_17200.
Step 3: From the substrate of step 1: AMP => Adenosine. AMP + H2O <=> Adenosine + Orthophosphate (R00183, EC 3.1.3.5). Catalysed by 5'/3'-nucleotidase: surE; 5'-nucleotidase / UDP-sugar diphosphatase: GQA70_17200.
Step 4: Adenosine => Inosine. Adenosine + H2O <=> Inosine + Ammonia (R01560, EC 3.5.4.4). Catalysed by adenosine deaminase: GQA70_02445; purine-nucleoside/S-methyl-5'-thioadenosine phosphorylase / adenosine deaminase: pgeF (GQA70_01935).
Step 5: Inosine <=> Hypoxanthine. Inosine + Orthophosphate <=> Hypoxanthine + alpha-D-Ribose 1-phosphate (R01863, EC 2.4.2.1). Catalysed by purine-nucleoside phosphorylase: GQA70_22105; purine-nucleoside phosphorylase: deoD (GQA70_04885); purine-nucleoside/S-methyl-5'-thioadenosine phosphorylase / adenosine deaminase: pgeF.
Step 6: Hypoxanthine => Xanthine. Hypoxanthine + NAD+ + H2O <=> Xanthine + NADH + H+ (R01768, EC 1.17.1.4). Catalysed by xanthine dehydrogenase molybdenum-binding subunit: GQA70_22235; xanthine dehydrogenase small subunit: xdhA (GQA70_00160), xdhA (GQA70_15195); xanthine dehydrogenase large subunit: xdhB (GQA70_00155), GQA70_15200.
Step 7: Xanthine => Urate. Xanthine + NAD+ + H2O <=> Urate + NADH + H+ (R02103, EC 1.17.1.4). Catalysed by xanthine dehydrogenase molybdenum-binding subunit: GQA70_22235; xanthine dehydrogenase small subunit: xdhA; xanthine dehydrogenase large subunit: xdhB, GQA70_15200.

[Guanine ribonucleotide biosynthesis, IMP => GDP,GTP (module M00050, complete in this genome)]
Step 1: IMP => Xanthosine 5'-phosphate. IMP + NAD+ + H2O <=> Xanthosine 5'-phosphate + NADH + H+ (R01130, EC 1.1.1.205). Catalysed by IMP dehydrogenase: guaB (GQA70_07775).
Step 2: Xanthosine 5'-phosphate => GMP. ATP + Xanthosine 5'-phosphate + Ammonia <=> AMP + Diphosphate + GMP (R01230, EC 6.3.5.2). Catalysed by GMP synthase (glutamine-hydrolysing): guaA (GQA70_10855), GQA70_12150, GQA70_13490. Alternatively: ATP + Xanthosine 5'-phosphate + L-Glutamine + H2O <=> AMP + Diphosphate + GMP + L-Glutamate (R01231, EC 6.3.5.2). Catalysed by GMP synthase (glutamine-hydrolysing): guaA, GQA70_12150, GQA70_13490.
Step 3: GMP <=> GDP. ATP + GMP <=> ADP + GDP (R00332, EC 2.7.4.8). Catalysed by guanylate kinase: GQA70_09510.
Step 4: GDP <=> GTP. ATP + GDP <=> ADP + GTP (R00330, EC 2.7.4.6). Catalysed by nucleoside-diphosphate kinase: GQA70_08020.

[Adenine ribonucleotide biosynthesis, IMP => ADP,ATP (module M00049, complete in this genome)]
Step 1: IMP => N6-(1,2-Dicarboxyethyl)-AMP. GTP + IMP + L-Aspartate <=> GDP + Orthophosphate + N6-(1,2-Dicarboxyethyl)-AMP (R01135, EC 6.3.4.4). Catalysed by adenylosuccinate synthase: GQA70_18380.
Step 2: N6-(1,2-Dicarboxyethyl)-AMP => AMP. N6-(1,2-Dicarboxyethyl)-AMP <=> Fumarate + AMP (R01083, EC 4.3.2.2). Catalysed by adenylosuccinate lyase: GQA70_12525.
Step 3: AMP <=> ADP. ATP + AMP <=> 2 ADP (R00127, EC 2.7.4.3). Catalysed by adenylate kinase: GQA70_16885, GQA70_07110.
Step 4: ADP <=> ATP. ATP + NDP <=> ADP + Nucleoside triphosphate (R00331, EC 2.7.4.6). Catalysed by nucleoside-diphosphate kinase: GQA70_08020.

[Deoxyribonucleotide biosynthesis, ADP/GDP/CDP/UDP => dATP/dGTP/dCTP/dUTP (module M00053, complete in this genome)]
Step 1: ADP => dADP. dADP + Thioredoxin disulfide + H2O <=> Thioredoxin + ADP (R02017, EC 1.17.4.1). Catalysed by ribonucleoside-diphosphate reductase alpha chain: nrdE (GQA70_21570), GQA70_09310, GQA70_15120; ribonucleoside-diphosphate reductase beta chain: nrdF (GQA70_21565).
Step 2: dADP <=> dATP. ATP + dADP <=> ADP + dATP (R01137, EC 2.7.4.6). Catalysed by nucleoside-diphosphate kinase: GQA70_08020.
Step 3: New starting compound: GDP => dGDP. dGDP + Thioredoxin disulfide + H2O <=> GDP + Thioredoxin (R02019, EC 1.17.4.1). Catalysed by ribonucleoside-diphosphate reductase alpha chain: nrdE, GQA70_09310, GQA70_15120; ribonucleoside-diphosphate reductase beta chain: nrdF.
Step 4: dGDP <=> dGTP. ATP + dGDP <=> ADP + dGTP (R01857, EC 2.7.4.6). Catalysed by nucleoside-diphosphate kinase: GQA70_08020.
Step 5: New starting compound: CDP => dCDP. dCDP + Thioredoxin disulfide + H2O <=> Thioredoxin + CDP (R02024, EC 1.17.4.1). Catalysed by ribonucleoside-diphosphate reductase alpha chain: nrdE, GQA70_09310, GQA70_15120; ribonucleoside-diphosphate reductase beta chain: nrdF.
Step 6: dCDP => dCTP. ATP + dCDP <=> ADP + dCTP (R02326, EC 2.7.4.6). Catalysed by nucleoside-diphosphate kinase: GQA70_08020.
Step 7: New starting compound: UDP => dUDP. dUDP + Thioredoxin disulfide + H2O <=> Thioredoxin + UDP (R02018, EC 1.17.4.1). Catalysed by ribonucleoside-diphosphate reductase alpha chain: nrdE, GQA70_09310, GQA70_15120; ribonucleoside-diphosphate reductase beta chain: nrdF.
Step 8: dUDP => dUTP. ATP + dUDP <=> ADP + dUTP (R02331, EC 2.7.4.6). Catalysed by nucleoside-diphosphate kinase: GQA70_08020.

[Guanine ribonucleotide degradation, GMP => Urate (module M00959, complete in this genome)]
Step 1: GMP => Guanosine. GMP + H2O <=> Guanosine + Orthophosphate (R01227, EC 3.1.3.5). Catalysed by 5'/3'-nucleotidase: surE; 5'-nucleotidase / UDP-sugar diphosphatase: GQA70_17200.
Step 2: Guanosine <=> Guanine. Guanosine + Orthophosphate <=> Guanine + alpha-D-Ribose 1-phosphate (R02147, EC 2.4.2.1). Catalysed by purine-nucleoside phosphorylase: GQA70_22105; purine-nucleoside phosphorylase: deoD; purine-nucleoside/S-methyl-5'-thioadenosine phosphorylase / adenosine deaminase: pgeF.
Step 3: Guanine => Xanthine. Guanine + H2O <=> Xanthine + Ammonia (R01676, EC 3.5.4.3). Catalysed by guanine deaminase: guaD (GQA70_00140), guaD (GQA70_13010).
Step 4: Xanthine => Urate. Reaction R02103 (GQA70_22235, xdhA, xdhB, GQA70_15200), as in step 7 of module M00958.

[Further reactions]
* 5-Hydroxyisourate => 5-Hydroxy-2-oxo-4-ureido-2,5-dihydro-1H-imidazole-5-carboxylate. 5-Hydroxyisourate + H2O <=> 5-Hydroxy-2-oxo-4-ureido-2,5-dihydro-1H-imidazole-5-carboxylate (R06601, EC 3.5.2.17). Catalysed by 5-hydroxyisourate hydrolase: uraH (GQA70_19020).
* (S)-Allantoin <=> Allantoate. (S)-Allantoin + H2O <=> Allantoate (R02425, EC 3.5.2.5). Catalysed by allantoinase: puuE (GQA70_19015).
* D-Ribose 5-phosphate => 5-Phospho-alpha-D-ribose 1-diphosphate. ATP + D-Ribose 5-phosphate <=> AMP + 5-Phospho-alpha-D-ribose 1-diphosphate (R01049, EC 2.7.6.1). Catalysed by ribose-phosphate pyrophosphokinase: prs (GQA70_17850).
* 1-(5'-Phosphoribosyl)-5-amino-4-imidazolecarboxamide <=> 5-Amino-4-imidazolecarboxyamide. 1-(5'-Phosphoribosyl)-5-amino-4-imidazolecarboxamide + Diphosphate <=> 5-Amino-4-imidazolecarboxyamide + 5-Phospho-alpha-D-ribose 1-diphosphate (R04378, EC 2.4.2.7). Catalysed by adenine phosphoribosyltransferase: GQA70_04265.
* AMP => Adenine. AMP + H2O <=> Adenine + D-Ribose 5-phosphate (R00182, EC 3.2.2.4). Catalysed by AMP nucleosidase: GQA70_15795.
* Adenine => Hypoxanthine. Adenine + H2O <=> Hypoxanthine + Ammonia (R01244, EC 3.5.4.2). Catalysed by adenine deaminase: ade (GQA70_04670).
* Hypoxanthine => IMP. IMP + Diphosphate <=> Hypoxanthine + 5-Phospho-alpha-D-ribose 1-diphosphate (R01132, EC 2.4.2.8). Catalysed by hypoxanthine phosphoribosyltransferase: hpt (GQA70_10790).
* Adenine <=> Deoxyadenosine. Deoxyadenosine + Orthophosphate <=> Adenine + 2-Deoxy-D-ribose 1-phosphate (R02557, EC 2.4.2.1). Catalysed by purine-nucleoside phosphorylase: GQA70_22105; purine-nucleoside phosphorylase: deoD.
* dAMP <=> dADP. ATP + dAMP <=> ADP + dADP (R01547, EC 2.7.4.3). Catalysed by adenylate kinase: GQA70_16885, GQA70_07110.
* dAMP <=> Deoxyadenosine. dAMP + H2O <=> Deoxyadenosine + Orthophosphate (R02088, EC 3.1.3.5, 3.1.3.89). Catalysed by 5'/3'-nucleotidase: surE; 5'-nucleotidase: GQA70_00535; 5'-nucleotidase / UDP-sugar diphosphatase: GQA70_17200.
* Deoxyadenosine => Deoxyinosine. Deoxyadenosine + H2O <=> Deoxyinosine + Ammonia (R02556, EC 3.5.4.4). Catalysed by adenosine deaminase: GQA70_02445.
* Deoxyinosine <=> Hypoxanthine. Deoxyinosine + Orthophosphate <=> Hypoxanthine + 2-Deoxy-D-ribose 1-phosphate (R02748, EC 2.4.2.1). Catalysed by purine-nucleoside phosphorylase: GQA70_22105; purine-nucleoside phosphorylase: deoD.
* AMP <=> Adenine. AMP + Diphosphate <=> Adenine + 5-Phospho-alpha-D-ribose 1-diphosphate (R00190, EC 2.4.2.7). Catalysed by adenine phosphoribosyltransferase: GQA70_04265.
* Adenosine <=> Adenine. Adenosine + Orthophosphate <=> Adenine + alpha-D-Ribose 1-phosphate (R01561, EC 2.4.2.1). Catalysed by purine-nucleoside phosphorylase: GQA70_22105; purine-nucleoside phosphorylase: deoD; purine-nucleoside/S-methyl-5'-thioadenosine phosphorylase / adenosine deaminase: pgeF.
* Xanthine => Xanthosine 5'-phosphate. Xanthosine 5'-phosphate + Diphosphate <=> Xanthine + 5-Phospho-alpha-D-ribose 1-diphosphate (R02142, EC 2.4.2.22, 2.4.2.8). Catalysed by hypoxanthine phosphoribosyltransferase: hpt; xanthine phosphoribosyltransferase: GQA70_09265.
* Xanthosine 5'-phosphate => Xanthosine. Xanthosine 5'-phosphate + H2O <=> Xanthosine + Orthophosphate (R02719, EC 3.1.3.5). Catalysed by 5'/3'-nucleotidase: surE; 5'-nucleotidase / UDP-sugar diphosphatase: GQA70_17200.
* Xanthosine <=> Xanthine. Xanthosine + Orthophosphate <=> Xanthine + alpha-D-Ribose 1-phosphate (R02297, EC 2.4.2.1). Catalysed by purine-nucleoside phosphorylase: GQA70_22105; purine-nucleoside phosphorylase: deoD.
* (S)-Allantoin <=> (R)(-)-Allantoin (R03925, EC 5.1.99.3). Catalysed by allantoin racemase: GQA70_04415, GQA70_23895.
* Allantoate => (S)-Ureidoglycine. Allantoate + H2O <=> (S)-Ureidoglycine + Ammonia + CO2 (R02423, EC 3.5.3.9). Catalysed by allantoate deiminase: GQA70_09815.
* (S)-Ureidoglycine => (S)-Ureidoglycolate. (S)-Ureidoglycine + H2O <=> (S)-Ureidoglycolate + Ammonia (R05554, EC 3.5.3.26). Catalysed by (S)-ureidoglycine aminohydrolase: GQA70_00130, GQA70_09810.
* (S)-Ureidoglycolate <=> Urea + Glyoxylate. (S)-Ureidoglycolate <=> Glyoxylate + Urea (R00776, EC 4.3.2.3). Catalysed by ureidoglycolate lyase: GQA70_19010.
* Urea => HCO3- + Ammonia. Urea + 2 H2O <=> HCO3- + 2 Ammonia (R13420, EC 3.5.1.5). Catalysed by urease subunit alpha: ureC (GQA70_02710); urease subunit beta: GQA70_02700; urease subunit gamma: GQA70_02690.
* ATP => AMP. ATP + H2O <=> AMP + Diphosphate (R00087, EC 3.6.1.9). Catalysed by nucleoside triphosphate diphosphatase: mazG (GQA70_07925).
* 3',5'-Cyclic AMP => AMP. 3',5'-Cyclic AMP + H2O <=> AMP (R00191, EC 3.1.4.53). Catalysed by 3',5'-cyclic-AMP phosphodiesterase: GQA70_02605.
* Guanine => GMP. GMP + Diphosphate <=> Guanine + 5-Phospho-alpha-D-ribose 1-diphosphate (R01229, EC 2.4.2.22, 2.4.2.8). Catalysed by hypoxanthine phosphoribosyltransferase: hpt; xanthine phosphoribosyltransferase: GQA70_09265.
* dGTP => dGMP. dGTP + H2O <=> dGMP + Diphosphate (R01855, EC 3.6.1.-). Catalysed by XTP/dITP diphosphohydrolase: rdgB (GQA70_19340).
* dGMP <=> Deoxyguanosine. dGMP + H2O <=> Deoxyguanosine + Orthophosphate (R01968, EC 3.1.3.5, 3.1.3.89). Catalysed by 5'/3'-nucleotidase: surE; 5'-nucleotidase: GQA70_00535; 5'-nucleotidase / UDP-sugar diphosphatase: GQA70_17200.
* dGMP <=> dGDP. ATP + dGMP <=> ADP + dGDP (R02090, EC 2.7.4.8). Catalysed by guanylate kinase: GQA70_09510.
* N6-Succino-2-amino-2'-deoxyadenylate => dZMP. N6-Succino-2-amino-2'-deoxyadenylate <=> dZMP + Fumarate (R12851, EC 4.3.2.2). Catalysed by adenylosuccinate lyase: GQA70_12525.
* dZMP => dZDP. dZMP + ATP <=> dZDP + ADP (R12852, EC 2.7.4.8). Catalysed by guanylate kinase: GQA70_09510.
* dZDP => dZTP. dZDP + ATP <=> dZTP + ADP (R12853, EC 2.7.4.6). Catalysed by nucleoside-diphosphate kinase: GQA70_08020.
* Deoxyguanosine <=> Guanine. Deoxyguanosine + Orthophosphate <=> Guanine + 2-Deoxy-D-ribose 1-phosphate (R01969, EC 2.4.2.1). Catalysed by purine-nucleoside phosphorylase: GQA70_22105; purine-nucleoside phosphorylase: deoD.
* dGTP => Deoxyguanosine. dGTP + H2O <=> Deoxyguanosine + Triphosphate (R01856, EC 3.1.5.1). Catalysed by dGTPase: GQA70_08870.
* GTP => GMP. GTP + H2O <=> GMP + Diphosphate (R00426, EC 3.6.1.9). Catalysed by nucleoside triphosphate diphosphatase: mazG.
* GTP => Guanosine 3'-diphosphate 5'-triphosphate. ATP + GTP <=> AMP + Guanosine 3'-diphosphate 5'-triphosphate (R00429, EC 2.7.6.5). Catalysed by GTP diphosphokinase / guanosine-3',5'-bis(diphosphate) 3'-diphosphatase: GQA70_04555.
* Guanosine 3'-diphosphate 5'-triphosphate <=> Guanosine 3',5'-bis(diphosphate). Guanosine 3'-diphosphate 5'-triphosphate + H2O <=> Guanosine 3',5'-bis(diphosphate) + Orthophosphate (R03409, EC 3.6.1.11, 3.6.1.40). Catalysed by exopolyphosphatase / guanosine-5'-triphosphate,3'-diphosphate pyrophosphatase: GQA70_09390, GQA70_11355.
* Guanosine 3',5'-bis(diphosphate) <=> GDP. Guanosine 3',5'-bis(diphosphate) + H2O <=> GDP + Diphosphate (R00336, EC 3.1.7.2). Catalysed by GTP diphosphokinase / guanosine-3',5'-bis(diphosphate) 3'-diphosphatase: GQA70_04555.
* IDP <=> ITP. ATP + IDP <=> ADP + ITP (R00722, EC 2.7.4.6). Catalysed by nucleoside-diphosphate kinase: GQA70_08020.
* ITP => IMP. ITP + H2O <=> IMP + Diphosphate (R00720, EC 3.6.1.66). Catalysed by XTP/dITP diphosphohydrolase: rdgB; nucleoside triphosphate diphosphatase: mazG.
* alpha-D-Ribose 1-phosphate <=> D-Ribose 5-phosphate (R01057, EC 5.4.2.2, 5.4.2.7). Catalysed by phosphoglucomutase: GQA70_00865; phosphopentomutase: GQA70_02440.
* XTP => Xanthosine 5'-phosphate. XTP + H2O <=> Xanthosine 5'-phosphate + Diphosphate (R02720, EC 3.6.1.66). Catalysed by XTP/dITP diphosphohydrolase: rdgB.
* dIDP <=> dITP. ATP + dIDP <=> ADP + dITP (R03530, EC 2.7.4.6). Catalysed by nucleoside-diphosphate kinase: GQA70_08020.
* dITP => 2'-Deoxyinosine 5'-phosphate. dITP + H2O <=> 2'-Deoxyinosine 5'-phosphate + Diphosphate (R03531, EC 3.6.1.66). Catalysed by XTP/dITP diphosphohydrolase: rdgB.
* 2',3'-Cyclic AMP => 3'-AMP. 2',3'-Cyclic AMP + H2O <=> 3'-AMP (R03537, EC 3.1.4.16). Catalysed by 2',3'-cyclic-nucleotide 2'-phosphodiesterase / 3'-nucleotidase: GQA70_02555; 2',3'-cyclic-nucleotide 2'-phosphodiesterase: GQA70_06300.
* 3'-AMP => Adenosine. 3'-AMP + H2O <=> Adenosine + Orthophosphate (R01562, EC 3.1.3.6). Catalysed by 2',3'-cyclic-nucleotide 2'-phosphodiesterase / 3'-nucleotidase: GQA70_02555; 5'/3'-nucleotidase: surE.
* 2',3'-Cyclic GMP => Guanosine 3'-phosphate. 2',3'-Cyclic GMP + H2O <=> Guanosine 3'-phosphate (R05135, EC 3.1.4.16). Catalysed by 2',3'-cyclic-nucleotide 2'-phosphodiesterase / 3'-nucleotidase: GQA70_02555; 2',3'-cyclic-nucleotide 2'-phosphodiesterase: GQA70_06300.
* Guanosine 3'-phosphate => Guanosine. Guanosine 3'-phosphate + H2O <=> Guanosine + Orthophosphate (R02148, EC 3.1.3.6). Catalysed by 2',3'-cyclic-nucleotide 2'-phosphodiesterase / 3'-nucleotidase: GQA70_02555; 5'/3'-nucleotidase: surE.
* Sulfate => Adenylyl sulfate. ATP + Sulfate <=> Diphosphate + Adenylyl sulfate (R00529, EC 2.7.7.4). Catalysed by sulfate adenylyltransferase: GQA70_01905.

[Modules complete in this genome]
* De novo purine biosynthesis, PRPP + glutamine => IMP (M00048)
* Adenine ribonucleotide biosynthesis, IMP => ADP,ATP (M00049)
* Guanine ribonucleotide biosynthesis, IMP => GDP,GTP (M00050)
* Deoxyribonucleotide biosynthesis, ADP/GDP/CDP/UDP => dATP/dGTP/dCTP/dUTP (M00053)
* PRPP biosynthesis, ribose-5P => PRPP (M00005)
* Guanine ribonucleotide degradation, GMP => Urate (M00959)
* Adenine ribonucleotide degradation, AMP => Urate (M00958)
